Signaling pathways regulating pluripotency of stem cells - Piliocolobus tephrosceles (Ugandan red Colobus)
KEGG pathway pteh04550
Organism: Piliocolobus tephrosceles (Ugandan red Colobus) (Eukaryotes > Animals > Mammals > Primates)
Genes are placed on KEGG's reference pathway by orthology. The organism may not use every step.
Class: Cellular Processes > Cellular community - eukaryotes

Pluripotent stem cells (PSCs) are basic cells with an indefinite self-renewal capacity and the potential to generate all the cell types of the three germinal layers. The types of PSCs known to date include embryonic stem (ES) and induced pluripotent stem (iPS) cells. ES cells are derived from the inner cell mass (ICM) of blastocyst-stage embryos. iPS cells are generated by reprogramming somatic cells back to pluripotent state with defined reprogramming factors, Oct4, Sox2, Klf4 and c-Myc (also known as Yamanaka factors). PSCs including ES cells and iPS cells are categorized into two groups by their morphology, gene expression profile and external signal dependence. Conventional mouse-type ES/iPS cells are called 'naive state' cells. They are mainly maintained under the control of LIF and BMP signaling. On the other hand, human-type ES/iPS cells, which are in need of Activin and FGF signaling, are termed 'primed state'. However, these signaling pathways converge towards the activation of a core transcriptional network that is similar in both groups and involves OCt4, Nanog and Sox2. The three transcription factors and their downstream target genes coordinately promote self-renewal and pluripotency.

Interactions and regulation (reference wiring, genes placed by orthology):
LIF activates LIFR/IL6ST.
LIFR/IL6ST activates JAK1/JAK2/JAK3, GRB2 and PIK3CA group (PIK3CA, PIK3CB, PIK3CD, PIK3R1, PIK3R3, PIK3R2).
PIK3CA group indirectly activates AKT1/AKT3/AKT2.
GRB2 indirectly activates MAP2K1/MAP2K2.
MAP2K1/MAP2K2 activates MAPK3/MAPK1 by phosphorylation.
MAPK3/MAPK1 inhibits TBX3.
TBX3 induces expression of NANOG.
NANOG induces expression of POU5F1.
POU5F1 induces expression of SOX2.
SOX2 induces expression of NANOG.
JAK1/JAK2/JAK3 activates 111537369 [STAT3].
111537369 [STAT3] induces expression of KLF4 and MYC.
KLF4 induces expression of SOX2.
INHBA group (INHBA, INHBB, INHBC, INHBE) activates ACVR1B group (ACVR1B, ACVR1C, ACVR2A, ACVR2B).
ACVR1B group activates SMAD2/SMAD3.
NODAL activates ACVR1B group.
BMP4 activates BMPR1A group (BMPR1A, BMPR1B, ACVR1, BMPR2).
BMPR1A group activates SMAD1/SMAD5/SMAD9.
BMPR1A group indirectly inhibits MAPK3/MAPK1 and MAPK12 group (MAPK12, MAPK14, MAPK13, MAPK11).
SMAD1/SMAD5/SMAD9 induces expression of DUSP9 and ID1 group (ID1, ID2, ID3, ID4).
SMAD1/SMAD5/SMAD9 binds SMAD4.
DUSP9 inhibits MAPK3/MAPK1.
WNT1 group (WNT1, WNT2, WNT2B, WNT3, WNT3A, WNT4, WNT5B, WNT5A, WNT6, WNT7A, WNT7B, WNT8A, WNT8B, WNT9B, WNT9A, WNT10B, WNT10A, WNT11, 111550237 [WNT16], 113224821 [WNT16]) activates FZD2 group (FZD2, FZD3, FZD4, FZD8, FZD5, FZD6, FZD7, FZD1, FZD10, FZD9).
FZD2 group activates DVL2/DVL3/DVL1.
DVL2/DVL3/DVL1 inhibits GSK3B.
GSK3B inhibits CTNNB1 by phosphorylation.
CTNNB1 inhibits TCF3.
TCF3 represses expression of ESRRB.
The complex of APC/111534247 [APC] + AXIN1/AXIN2 + CTNNB1 activates TCF7.
SMAD2/SMAD3 binds SMAD4.
FGF2 activates FGFR1 group (FGFR1, FGFR2, FGFR3, FGFR4).
FGFR1 group activates KRAS/NRAS and PIK3CA group.
KRAS/NRAS activates RAF1.
RAF1 activates MAP2K1/MAP2K2 by phosphorylation.
IGF1 activates IGF1R.
IGF1R activates PIK3CA group.
WNT1 group activates FZD2 group.
GSK3B inhibits MYC by phosphorylation.

Genes:
WNT2 (111553419): protein Wnt-2 [K00182]
WNT2B (111556053): protein Wnt-2b isoform X1 [K00182]
WNT3 (111528374): proto-oncogene Wnt-3 [K00312]
WNT3A (111536986): protein Wnt-3a [K00312]
WNT4 (111547777): protein Wnt-4 [K00408]
WNT5B (111520300): protein Wnt-5b [K00444]
WNT5A (111524378): protein Wnt-5a [K00444]
WNT6 (111546073): protein Wnt-6 [K00445]
WNT7A (111529314): protein Wnt-7a [K00572]
WNT7B (111549155): protein Wnt-7b isoform X1 [K00572]
WNT8A (111527470): protein Wnt-8a isoform X1 [K00714]
WNT8B (111538807): protein Wnt-8b [K00714]
PIK3CA (111521403): phosphatidylinositol 4,5-bisphosphate 3-kinase catalytic subunit alpha isoform [K00922; EC 2.7.1.153]
PIK3CB (111523340): phosphatidylinositol 4,5-bisphosphate 3-kinase catalytic subunit beta isoform [K00922; EC 2.7.1.153]
PIK3CD (111544647): phosphatidylinositol 4,5-bisphosphate 3-kinase catalytic subunit delta isoform isoform X1 [K00922; EC 2.7.1.153]
WNT9B (111528375): protein Wnt-9b isoform X1 [K01064]
WNT9A (111537061): protein Wnt-9a [K01064]
WNT10B (111542044): protein Wnt-10b [K01357]
WNT10A (111546079): protein Wnt-10a [K01357]
WNT11 (111540697): protein Wnt-11 [K01384]
111550237: wingless-type MMTV integration site family, member 16 [K01558]
113224821: wingless-type MMTV integration site family, member 16 [K01558]
111534247: adenomatous polyposis coli protein 2 [K02085]
APC (111542693): adenomatous polyposis coli protein isoform X1 [K02085]
CTNNB1 (111555526): catenin beta-1 [K02105]
AXIN1 (111524116): axin-1 [K02157]
FZD2 (111525827): frizzled-2 [K02235]
FZD3 (111545779): frizzled-3 [K02329]
DVL2 (111521282): segment polarity protein dishevelled homolog DVL-2 [K02353]
DVL3 (111523166): segment polarity protein dishevelled homolog DVL-3 [K02353]
DVL1 (111526841): segment polarity protein dishevelled homolog DVL-1 isoform X1 [K02353]
FZD4 (111540757): frizzled-4 [K02354]
FZD8 (111546690): frizzled-8 [K02375]
FZD5 (111547737): frizzled-5 [K02375]
FZD6 (111551484): frizzled-6 [K02376]
FZD7 (111545811): frizzled-7 [K02432]
FZD1 (111552479): frizzled-1 [K02432]
TCF7 (111529175): transcription factor 7 isoform X1 [K02620]
PIK3R1 (111539891): phosphatidylinositol 3-kinase regulatory subunit alpha isoform X1 [K02649]
PIK3R3 (111548774): phosphatidylinositol 3-kinase regulatory subunit gamma [K02649]
PIK3R2 (111554247): phosphatidylinositol 3-kinase regulatory subunit beta [K02649]
FZD10 (111522969): frizzled-10 [K02842]
FZD9 (111547022): frizzled-9 [K02842]
GSK3B (111543871): glycogen synthase kinase-3 beta isoform X1 [K03083; EC 2.7.11.26]
WNT1 (111542045): proto-oncogene Wnt-1 [K03209]
FGFR1 (111544121): fibroblast growth factor receptor 1 isoform X1 [K04362; EC 2.7.10.1]
GRB2 (111542428): growth factor receptor-bound protein 2 [K04364]
RAF1 (111546904): RAF proto-oncogene serine/threonine-protein kinase isoform X1 [K04366; EC 2.7.11.1]
MAP2K1 (111548354): dual specificity mitogen-activated protein kinase kinase 1 [K04368; EC 2.7.12.2]
MAP2K2 (111521954): dual specificity mitogen-activated protein kinase kinase 2 [K04369; EC 2.7.12.2]
MAPK3 (111525729): mitogen-activated protein kinase 3 isoform X1 [K04371; EC 2.7.11.24]
MAPK1 (111530673): mitogen-activated protein kinase 1 [K04371; EC 2.7.11.24]
MYC (111550563): myc proto-oncogene protein [K04377]
AXIN2 (111542510): axin-2 isoform X1 [K04385]
MAPK12 (111532954): mitogen-activated protein kinase 12 [K04441; EC 2.7.11.24]
MAPK14 (111542972): mitogen-activated protein kinase 14 isoform X1 [K04441; EC 2.7.11.24]
MAPK13 (111542973): mitogen-activated protein kinase 13 isoform X1 [K04441; EC 2.7.11.24]
MAPK11 (111549140): mitogen-activated protein kinase 11 isoform X1 [K04441; EC 2.7.11.24]
JAK2 (111543300): tyrosine-protein kinase JAK2 isoform X1 [K04447; EC 2.7.10.2]
AKT1 (111538340): RAC-alpha serine/threonine-protein kinase [K04456; EC 2.7.11.1]
AKT3 (111545216): RAC-gamma serine/threonine-protein kinase isoform X1 [K04456; EC 2.7.11.1]
AKT2 (111554120): RAC-beta serine/threonine-protein kinase isoform X1 [K04456; EC 2.7.11.1]
SMAD2 (111539679): mothers against decapentaplegic homolog 2 isoform X1 [K04500]
SMAD4 (111539654): mothers against decapentaplegic homolog 4 [K04501]
BMP4 (111555060): bone morphogenetic protein 4 [K04662]
NODAL (111537771): nodal [K04666]
INHBA (111552300): inhibin beta A chain [K04667]
LEFTY2 (111537077): left-right determination factor [K04668]
111537079: left-right determination factor [K04668]
ACVR2A (111546133): activin receptor type-2A [K04670; EC 2.7.11.30]
BMPR2 (111547374): bone morphogenetic protein receptor type-2 isoform X1 [K04671; EC 2.7.11.30]
BMPR1A (111551985): bone morphogenetic protein receptor type-1A [K04673; EC 2.7.11.30]
ACVR1 (111546097): activin receptor type-1 [K04675; EC 2.7.11.30]
SMAD1 (111552677): mothers against decapentaplegic homolog 1 [K04676]
ID1 (111548122): DNA-binding protein inhibitor ID-1 [K04680]
111537369: signal transducer and activator of transcription 3 isoform X1 [K04692]
LIFR (111545502): leukemia inhibitory factor receptor isoform X1 [K05058]
IL6ST (111541627): interleukin-6 receptor subunit beta isoform X1 [K05060]
IGF1R (111548389): insulin-like growth factor 1 receptor isoform X1 [K05087; EC 2.7.10.1]
FGFR2 (111550787): fibroblast growth factor receptor 2 isoform X1 [K05093; EC 2.7.10.1]
FGFR3 (111539069): fibroblast growth factor receptor 3 isoform X1 [K05094; EC 2.7.10.1]
FGFR4 (111521629): fibroblast growth factor receptor 4 [K05095; EC 2.7.10.1]
LIF (111525366): leukemia inhibitory factor [K05419]
IGF1 (111523785): insulin-like growth factor I isoform X1 [K05459]
KRAS (111540622): GTPase KRas isoform X1 [K07827]
NRAS (111549619): GTPase NRas [K07828]
ONECUT1 (111552817): hepatocyte nuclear factor 6 [K08026]
PAX6 (111554676): paired box protein Pax-6 isoform X4 [K08031]
ESRRB (111554683): steroid hormone receptor ERR2 [K08553]
TCF3 (111520667): transcription factor E2-alpha isoform X1 [K09063]
HAND1 (111552692): heart- and neural crest derivatives-expressed protein 1 [K09071]
NEUROG1 (111527539): neurogenin-1 [K09081]
REST (111526476): RE1-silencing transcription factor [K09222]
HOXB1 (111537527): homeobox protein Hox-B1 [K09301]
HOXD1 (111542846): homeobox protein Hox-D1 [K09301]
HOXA1 (111551822): homeobox protein Hox-A1 isoform X1 [K09301]
OTX1 (111550594): homeobox protein OTX1 isoform X1 [K09326]
HESX1 (111534433): homeobox expressed in ES cells 1 [K09354]
POU5F1 (111527856): POU domain, class 5, transcription factor 1 [K09367]
ISL1 (111541561): insulin gene enhancer protein ISL-1 isoform X1 [K09370]
ZFHX3 (111541417): zinc finger homeobox protein 3 [K09378]
NANOG (111555964): homeobox protein NANOG isoform X1 [K10164]
TBX3 (111537373): T-box transcription factor TBX3 isoform X1 [K10177]
RIF1 (111546119): telomere-associated protein RIF1 isoform X1 [K11138]
JAK1 (111541367): tyrosine-protein kinase JAK1 isoform X1 [K11217; EC 2.7.10.2]
JAK3 (111554242): tyrosine-protein kinase JAK3 isoform X1 [K11218; EC 2.7.10.2]
KAT6A (111544098): histone acetyltransferase KAT6A isoform X1 [K11305; EC 2.3.1.48]
SETDB1 (111543630): histone-lysine N-methyltransferase SETDB1 isoform X1 [K11421; EC 2.1.1.366]
BMI1 (111549937): polycomb complex protein BMI-1 [K11459]
PCGF2 (111537495): polycomb group RING finger protein 2 [K11460]
PCGF6 (111538863): polycomb group RING finger protein 6 [K11470]
JARID2 (111541137): protein Jumonji isoform X1 [K11478]
PCGF1 (111523409): polycomb group RING finger protein 1 [K11487]
PCGF3 (111539040): polycomb group RING finger protein 3 [K11488]
PCGF5 (111552164): polycomb group RING finger protein 5 isoform X1 [K11489]
ACVR1B (111541982): activin receptor type-1B [K13567; EC 2.7.11.30]
ACVR1C (111546098): activin receptor type-1C isoform X1 [K13568; EC 2.7.11.30]
BMPR1B (111527133): bone morphogenetic protein receptor type-1B [K13578; EC 2.7.11.30]
ACVR2B (111555509): activin receptor type-2B [K13596; EC 2.7.11.30]
SMARCAD1 (111527135): SWI/SNF-related matrix-associated actin-dependent regulator of chromatin subfamily A containing DEAD/H box 1 isoform X1 [K14439; EC 5.6.2.-]
MEIS1 (111550566): homeobox protein Meis1 isoform X1 [K15613]
SMAD5 (111528842): mothers against decapentaplegic homolog 5 [K16790]
SMAD9 (111540492): mothers against decapentaplegic homolog 9 [K16791]
SOX2 (111523220): transcription factor SOX-2 [K16796]
ID2 (111531652): DNA-binding protein inhibitor ID-2 isoform X1 [K17693]
ID3 (111547702): DNA-binding protein inhibitor ID-3 [K17694]
ID4 (111541118): DNA-binding protein inhibitor ID-4 [K17695]
KLF4 (111535990): Krueppel-like factor 4 isoform X1 [K17846]
MYF5 (111533584): myogenic factor 5 [K18484]
ZIC3 (111536250): zinc finger protein ZIC 3 isoform X1 [K18487]
DLX5 (111551072): homeobox protein DLX-5 [K18489]
ESX1 (111533637): homeobox protein ESX1 [K18491]
LHX5 (111542150): LIM/homeobox protein Lhx5 [K18493]
FGF2 (111546245): fibroblast growth factor 2 [K18497]
DUSP9 (111534018): dual specificity protein phosphatase 9 [K18498; EC 3.1.3.16, 3.1.3.48]
SKIL (111543489): Ski-like protein [K18499]
INHBB (111521677): inhibin beta B chain [K22687]
INHBC (111541728): inhibin beta C chain [K22688]
INHBE (111542070): inhibin beta E chain [K22689]
SMAD3 (111548349): mothers against decapentaplegic homolog 3 isoform X1 [K23605]
